Organism: Oryza sativa ssp. japonica
Source: MapMan bin assignment (PLAZA 5.0)

Factor (2):
- LOC4324449 (single myb histone 2)
- LOC4352780 (single myb histone 6)

Factor (3):
LOC4352406, LOC4344961, LOC4337793

Modulator (1):
- LOC4324315 (protein BLISTER)

Modulator (1):
LOC4342530

Modulator (1):
LOC4340875

H3 reader (3):
LOC4324674 LOC9267464 LOC4330429

H3 demethylase (2):
PEG1 LOC4324480

MapMan bin: Chromatin organisation > post-translational histone modification > histone lysine methylation > class-I histone methyltransferase activities > PRC2 histone methylation complex > associated protein factors
Identifier: 12.3.3.2.1.2
Parent bin: Chromatin organisation > post-translational histone modification > histone lysine methylation > class-I histone methyltransferase activities > PRC2 histone methylation complex
Child terms with annotated genes: Chromatin organisation > post-translational histone modification > histone lysine methylation > class-I histone methyltransferase activities > PRC2 histone methylation complex > associated protein factors > PRC2-recruiting factor (TRB) (2); Chromatin organisation > post-translational histone modification > histone lysine methylation > class-I histone methyltransferase activities > PRC2 histone methylation complex > associated protein factors > PRC2-VRN-interacting factor (VIN3/VEL) (3); Chromatin organisation > post-translational histone modification > histone lysine methylation > class-I histone methyltransferase activities > PRC2 histone methylation complex > associated protein factors > chromatin-silencing modulator (BLI) (1); Chromatin organisation > post-translational histone modification > histone lysine methylation > class-I histone methyltransferase activities > PRC2 histone methylation complex > associated protein factors > chromatin-silencing modulator (ALP1) (1); Chromatin organisation > post-translational histone modification > histone lysine methylation > class-I histone methyltransferase activities > PRC2 histone methylation complex > associated protein factors > chromatin-silencing modulator (ALP2) (1); Chromatin organisation > post-translational histone modification > histone lysine methylation > class-I histone methyltransferase activities > PRC2 histone methylation complex > associated protein factors > histone H3 methylation reader (PWO) (3); Chromatin organisation > post-translational histone modification > histone lysine methylation > class-I histone methyltransferase activities > PRC2 histone methylation complex > associated protein factors > histone H3 demethylase (ICU11/CP) (2)
